KBase model GCF_001185205.1: Reactions with no subsystem (part 2 of 2)
Organism: Devosia sp. H5989
202 reactions and 213 genes.

96. 6-methyl-3-hydroxy-octanoyl-ACP hydro-lyase, EC 4.2.1.0
   6-methyl-3-hydroxy-octanoyl-ACP -> H2O + 6-methyl-trans-oct-2-enoyl-ACP  (cytosol)

97. 6-methyl-trans-oct-2-enoyl-ACP:NAD+ oxidoreductase (A-specific), EC 1.3.1.0
   NADH + H+ + 6-methyl-trans-oct-2-enoyl-ACP -> NAD + 6-methyl-octanoyl-ACP  (cytosol)
   Genes: XM25_RS01715

98. 6-methyl-octanoyl-ACP:malonyl-[acyl-carrier-protein] C-acyltransferase (decarboxylating), EC 2.3.1.0
   Malonyl-acyl-carrierprotein- + 6-methyl-octanoyl-ACP -> CO2 + ACP + 8-methyl-3-oxo-decanoyl-ACP  (cytosol)
   Genes: XM25_RS05610 and XM25_RS10205 and XM25_RS04920

99. 8-methyl-3-oxo-decanoyl-ACP:NADP+ oxidoreductase, EC 1.1.1.0
   NADPH + H+ + 8-methyl-3-oxo-decanoyl-ACP <-> NADP + 8-methyl-3-hydroxy-decanoyl-ACP  (cytosol)
   Genes: XM25_RS03505 and XM25_RS08535 and XM25_RS22235 and XM25_RS05235 and XM25_RS06595 and XM25_RS20370 and XM25_RS07090 and XM25_RS00225 and XM25_RS12510 and XM25_RS07010 and XM25_RS05245 and XM25_RS13625 and XM25_RS05205 and XM25_RS21965 and XM25_RS00080 and XM25_RS00175 and XM25_RS04910 and XM25_RS03510 and XM25_RS21245 and XM25_RS11290 and XM25_RS05135

100. 8-methyl-3-hydroxy-decanoyl-ACP hydro-lyase, EC 4.2.1.0
   8-methyl-3-hydroxy-decanoyl-ACP -> H2O + 8-methyl-trans-dec-2-enoyl-ACP  (cytosol)

101. 8-methyl-trans-dec-2-enoyl-ACP:NAD+ oxidoreductase (A-specific), EC 1.3.1.0
   NADH + H+ + 8-methyl-trans-dec-2-enoyl-ACP -> NAD + 8-methyl-decanoyl-ACP  (cytosol)
   Genes: XM25_RS01715

102. 8-methyl-decanoyl-ACP:malonyl-[acyl-carrier-protein] C-acyltransferase (decarboxylating), EC 2.3.1.0
   Malonyl-acyl-carrierprotein- + 8-methyl-decanoyl-ACP -> CO2 + ACP + 10-methyl-3-oxo-dodecanoyl-ACP  (cytosol)
   Genes: XM25_RS04920 and XM25_RS10205 and XM25_RS05610

103. 10-methyl-3-oxo-dodecanoyl-ACP:NADP+ oxidoreductase, EC 1.1.1.0
   NADPH + H+ + 10-methyl-3-oxo-dodecanoyl-ACP <-> NADP + 10-methyl-3-hydroxy-dodecanoyl-ACP  (cytosol)
   Genes: XM25_RS03505 and XM25_RS08535 and XM25_RS22235 and XM25_RS05235 and XM25_RS06595 and XM25_RS20370 and XM25_RS07090 and XM25_RS00225 and XM25_RS12510 and XM25_RS07010 and XM25_RS05245 and XM25_RS13625 and XM25_RS05205 and XM25_RS21965 and XM25_RS00080 and XM25_RS00175 and XM25_RS04910 and XM25_RS03510 and XM25_RS21245 and XM25_RS11290 and XM25_RS05135

104. 10-methyl-3-hydroxy-dodecanoyl-ACP hydro-lyase, EC 4.2.1.0
   10-methyl-3-hydroxy-dodecanoyl-ACP -> H2O + 10-methyl-trans-dodec-2-enoyl-ACP  (cytosol)

105. 10-methyl-trans-dodec-2-enoyl-ACP:NAD+ oxidoreductase (A-specific), EC 1.3.1.0
   NADH + H+ + 10-methyl-trans-dodec-2-enoyl-ACP -> NAD + 10-methyl-dodecanoyl-ACP  (cytosol)
   Genes: XM25_RS01715

106. 10-methyl-dodecanoyl-ACP:malonyl-[acyl-carrier-protein] C-acyltransferase (decarboxylating), EC 2.3.1.0
   Malonyl-acyl-carrierprotein- + 10-methyl-dodecanoyl-ACP -> CO2 + ACP + 12-methyl-3-oxo-tetra-decanoyl-ACP  (cytosol)
   Genes: XM25_RS04920 and XM25_RS10205 and XM25_RS05610

107. 12-methyl-3-oxo-tetra-decanoyl-ACP:NADP+ oxidoreductase, EC 1.1.1.0
   NADPH + H+ + 12-methyl-3-oxo-tetra-decanoyl-ACP <-> NADP + 12-methyl-3-hydroxy-tetra-decanoyl-ACP  (cytosol)
   Genes: XM25_RS03505 and XM25_RS08535 and XM25_RS22235 and XM25_RS05235 and XM25_RS06595 and XM25_RS20370 and XM25_RS07090 and XM25_RS00225 and XM25_RS12510 and XM25_RS07010 and XM25_RS05245 and XM25_RS13625 and XM25_RS05205 and XM25_RS21965 and XM25_RS00080 and XM25_RS00175 and XM25_RS04910 and XM25_RS03510 and XM25_RS21245 and XM25_RS11290 and XM25_RS05135

108. 12-methyl-3-hydroxy-tetra-decanoyl-ACP hydro-lyase, EC 4.2.1.0
   12-methyl-3-hydroxy-tetra-decanoyl-ACP -> H2O + 12-methyl-trans-tetra-dec-2-enoyl-ACP  (cytosol)

109. 12-methyl-trans-tetra-dec-2-enoyl-ACP:NAD+ oxidoreductase (A-specific), EC 1.3.1.0
   NADH + H+ + 12-methyl-trans-tetra-dec-2-enoyl-ACP -> NAD + 12-methyl-tetra-decanoyl-ACP  (cytosol)
   Genes: XM25_RS01715

110. 12-methyl-tetra-decanoyl-ACP:malonyl-[acyl-carrier-protein] C-acyltransferase (decarboxylating), EC 2.3.1.0
   Malonyl-acyl-carrierprotein- + 12-methyl-tetra-decanoyl-ACP -> CO2 + ACP + 14-methyl-3-oxo-hexa-decanoyl-ACP  (cytosol)
   Genes: XM25_RS05610 and XM25_RS10205 and XM25_RS04920

111. 14-methyl-3-oxo-hexa-decanoyl-ACP:NADP+ oxidoreductase, EC 1.1.1.0
   NADPH + H+ + 14-methyl-3-oxo-hexa-decanoyl-ACP <-> NADP + 14-methyl-3-hydroxy-hexa-decanoyl-ACP  (cytosol)
   Genes: XM25_RS03505 and XM25_RS08535 and XM25_RS22235 and XM25_RS05235 and XM25_RS06595 and XM25_RS20370 and XM25_RS07090 and XM25_RS00225 and XM25_RS12510 and XM25_RS07010 and XM25_RS05245 and XM25_RS13625 and XM25_RS05205 and XM25_RS21965 and XM25_RS00080 and XM25_RS00175 and XM25_RS04910 and XM25_RS03510 and XM25_RS21245 and XM25_RS11290 and XM25_RS05135

112. 14-methyl-3-hydroxy-hexa-decanoyl-ACP hydro-lyase, EC 4.2.1.0
   14-methyl-3-hydroxy-hexa-decanoyl-ACP -> H2O + 14-methyl-trans-hexa-dec-2-enoyl-ACP  (cytosol)

113. 14-methyl-trans-hexa-dec-2-enoyl-ACP:NAD+ oxidoreductase (A-specific), EC 1.3.1.0
   NADH + H+ + 14-methyl-trans-hexa-dec-2-enoyl-ACP -> NAD + 14-methyl-hexa-decanoyl-ACP  (cytosol)
   Genes: XM25_RS01715

114. citrate hydroxymutase, EC 4.2.1.3
   Citrate <-> Isocitrate  (cytosol)
   Genes: XM25_RS16420

115. DNA replication
   -> DNA replication  (cytosol)
   Genes: XM25_RS06615 and XM25_RS16985 and XM25_RS08080 and XM25_RS11100 and XM25_RS01540 and XM25_RS07310 and XM25_RS09060 and XM25_RS11860 and XM25_RS17220 and XM25_RS11065 and XM25_RS06870 and XM25_RS09190 and XM25_RS21400 and XM25_RS17565 and XM25_RS05495 and XM25_RS07210 and XM25_RS07305 and XM25_RS07180 and XM25_RS07880 and XM25_RS07925 and XM25_RS18325 and XM25_RS18320 and XM25_RS18335

116. aminopeptidase, EC 3.4.13.18
   H2O + gly-asp-L <-> Glycine + L-Aspartate  (cytosol)
   Genes: (XM25_RS10020 and XM25_RS06815) or XM25_RS04990 or XM25_RS20655 or XM25_RS02870 or XM25_RS20225

117. Gly-Phe aminopeptidase, EC 3.4.11.2
   H2O + Gly-Phe <-> Glycine + L-Phenylalanine  (cytosol)
   Genes: (XM25_RS10020 and XM25_RS06815) or XM25_RS04990 or XM25_RS20655 or XM25_RS02870 or XM25_RS20225

118. aminopeptidase, EC 3.4.13.18
   H2O + L-alanylglycine <-> Glycine + L-Alanine  (cytosol)
   Genes: (XM25_RS10020 and XM25_RS06815) or XM25_RS04990 or XM25_RS20655 or XM25_RS02870 or XM25_RS20225

119. Gly-Try aminopeptidase, EC 3.4.11.2
   H2O + Gly-Tyr <-> Glycine + L-Tyrosine  (cytosol)
   Genes: (XM25_RS10020 and XM25_RS06815) or XM25_RS04990 or XM25_RS20655 or XM25_RS02870 or XM25_RS20225

120. aminopeptidase, EC 3.4.13.18
   H2O + Gly-Gln <-> Glycine + L-Glutamine  (cytosol)
   Genes: (XM25_RS10020 and XM25_RS06815) or XM25_RS04990 or XM25_RS20655 or XM25_RS02870 or XM25_RS20225

121. Gly-Cys aminopeptidase, EC 3.4.11.2
   H2O + Gly-Cys <-> Glycine + L-Cysteine  (cytosol)
   Genes: (XM25_RS10020 and XM25_RS06815) or XM25_RS04990 or XM25_RS20655 or XM25_RS02870 or XM25_RS20225

122. methionyl aminopeptidase
   H2O + gly-glu-L <-> L-Glutamate + Glycine  (cytosol)
   Genes: (XM25_RS10020 and XM25_RS06815) or XM25_RS04990 or XM25_RS20655 or XM25_RS02870 or XM25_RS20225

123. 10-Formyltetrahydrofolate:L-glutamate ligase (ADP-forming), EC 6.3.2.12, 6.3.2.17
   ATP + L-Glutamate + 10-Formyltetrahydrofolate -> ADP + Phosphate + H+ + 10-Formyl-THF-L-glutamate  (cytosol)
   Genes: XM25_RS21385

124. methionyl aminopeptidase
   H2O + ala-L-glu-L <-> L-Glutamate + L-Alanine  (cytosol)
   Genes: (XM25_RS10020 and XM25_RS06815) or XM25_RS04990 or XM25_RS20655 or XM25_RS02870 or XM25_RS20225

125. 4-Hydroxy-L-glutamate:2-oxoglutarate aminotransferase, EC 2.6.1.23
   2-Oxoglutarate + 4-Hydroxy-L-glutamate <-> L-Glutamate + 4-Hydroxy-2-oxoglutarate  (cytosol)
   Genes: XM25_RS00455 and XM25_RS21640 and XM25_RS12025 and XM25_RS05735 and XM25_RS18560

126. gamma-glutamyltranspeptidase family protein, EC 2.3.2.2
   L-Glutamate + H+ + L-3-Cyanoalanine -> H2O + CO2 + gamma-Glutamyl-3-aminopropiononitrile  (cytosol)
   Genes: XM25_RS02280

127. methionyl aminopeptidase
   H2O + ala-L-Thr-L <-> L-Alanine + L-Threonine  (cytosol)
   Genes: (XM25_RS10020 and XM25_RS06815) or XM25_RS04990 or XM25_RS20655 or XM25_RS02870 or XM25_RS20225

128. aminopeptidase, EC 3.4.13.18
   H2O + Ala-Gln <-> L-Alanine + L-Glutamine  (cytosol)
   Genes: (XM25_RS10020 and XM25_RS06815) or XM25_RS04990 or XM25_RS20655 or XM25_RS02870 or XM25_RS20225

129. aminopeptidase, EC 3.4.13.18
   H2O + ala-L-asp-L <-> L-Alanine + L-Aspartate  (cytosol)
   Genes: (XM25_RS10020 and XM25_RS06815) or XM25_RS04990 or XM25_RS20655 or XM25_RS02870 or XM25_RS20225

130. aminopeptidase, EC 3.4.13.18
   H2O + Ala-His <-> L-Alanine + L-Histidine  (cytosol)
   Genes: (XM25_RS10020 and XM25_RS06815) or XM25_RS04990 or XM25_RS20655 or XM25_RS02870 or XM25_RS20225

131. methionyl aminopeptidase
   H2O + H+ + met-L-ala-L <-> L-Alanine + L-Methionine  (cytosol)
   Genes: (XM25_RS10020 and XM25_RS06815) or XM25_RS04990 or XM25_RS20655 or XM25_RS02870 or XM25_RS20225

132. aminopeptidase, EC 3.4.13.18
   H2O + Gly-Met <-> Glycine + L-Methionine  (cytosol)
   Genes: (XM25_RS10020 and XM25_RS06815) or XM25_RS04990 or XM25_RS20655 or XM25_RS02870 or XM25_RS20225

133. Gly-Leu aminopeptidase, EC 3.4.11.2
   H2O + Gly-Leu <-> Glycine + L-Leucine  (cytosol)
   Genes: (XM25_RS10020 and XM25_RS06815) or XM25_RS04990 or XM25_RS20655 or XM25_RS02870 or XM25_RS20225

134. methionyl aminopeptidase
   H2O + gly-asn-L <-> Glycine + L-Asparagine  (cytosol)
   Genes: (XM25_RS10020 and XM25_RS06815) or XM25_RS04990 or XM25_RS20655 or XM25_RS02870 or XM25_RS20225

135. NAD kinase (dTTP), EC 2.7.1.23
   NAD + TTP <-> NADP + H+ + dTDP  (cytosol)
   Genes: XM25_RS09800

136. methionyl aminopeptidase
   H2O + gly-pro-L -> Glycine + L-Proline  (cytosol)
   Genes: (XM25_RS10020 and XM25_RS06815) or XM25_RS04990 or XM25_RS20655 or XM25_RS02870 or XM25_RS20225

137. (S)-2-methylbutanoyl-CoA:oxygen 2,3-oxidoreductase, EC 1.3.99.2
   O2 + 2 2-Methylbutyryl-CoA -> 2 H2O + 2 Tiglyl-CoA  (cytosol)
   Genes: XM25_RS14535

138. FACOAL150(anteiso), EC 6.2.1.3
   ATP + CoA + fa4 -> PPi + AMP + fa4coa  (cytosol)
   Genes: XM25_RS14540

139. NCAIR synthetase and NCAIR mutase
   ATP + H2CO3 + AIR -> ADP + Phosphate + H+ + 5'-Phosphoribosyl-4-carboxy-5-aminoimidazole  (cytosol)
   Genes: XM25_RS14400 and XM25_RS14405

140. 14-methyl-trans-pentadec-2-enoyl-ACP:NAD+ oxidoreductase (A-specific), EC 1.3.1.0
   NADH + H+ + 14-methyl-trans-pentadec-2-enoyl-ACP -> NAD + 14-methyl-pentadecanoyl-ACP  (cytosol)
   Genes: XM25_RS01715

141. Acetyl-CoA:carbon-dioxide ligase (ADP-forming), EC 6.4.1.2
   Acetyl-CoA + Carboxybiotin-carboxyl-carrier protein -> Malonyl-CoA + Holo-[carboxylase]  (cytosol)
   Genes: XM25_RS19435 and XM25_RS15580

142. 10-methyl-trans-undec-2-enoyl-ACP:NAD+ oxidoreductase (A-specific), EC 1.3.1.0
   NADH + H+ + 10-methyl-trans-undec-2-enoyl-ACP -> NAD + 10-methyl-undecanoyl-ACP  (cytosol)
   Genes: XM25_RS01715

143. 10-methyl-undecanoyl-ACP:malonyl-[acyl-carrier-protein] C-acyltransferase (decarboxylating), EC 2.3.1.0
   Malonyl-acyl-carrierprotein- + 10-methyl-undecanoyl-ACP -> CO2 + ACP + 12-methyl-3-oxo-tridecanoyl-ACP  (cytosol)
   Genes: XM25_RS05610 and XM25_RS10205 and XM25_RS04920

144. 12-methyl-3-oxo-tridecanoyl-ACP:NADP+ oxidoreductase, EC 1.1.1.0
   NADPH + H+ + 12-methyl-3-oxo-tridecanoyl-ACP <-> NADP + 12-methyl-3-hydroxy-tridecanoyl-ACP  (cytosol)
   Genes: XM25_RS03505 and XM25_RS08535 and XM25_RS22235 and XM25_RS05235 and XM25_RS06595 and XM25_RS20370 and XM25_RS07090 and XM25_RS00225 and XM25_RS12510 and XM25_RS07010 and XM25_RS05245 and XM25_RS13625 and XM25_RS05205 and XM25_RS21965 and XM25_RS00080 and XM25_RS00175 and XM25_RS04910 and XM25_RS03510 and XM25_RS21245 and XM25_RS11290 and XM25_RS05135

145. 6-methyl-trans-hept-2-enoyl-ACP:NAD+ oxidoreductase (A-specific), EC 1.3.1.0
   NADH + H+ + 6-methyl-trans-hept-2-enoyl-ACP -> NAD + 6-methyl-heptanoyl-ACP  (cytosol)
   Genes: XM25_RS01715

146. 6-methyl-heptanoyl-ACP:malonyl-[acyl-carrier-protein] C-acyltransferase (decarboxylating), EC 2.3.1.0
   Malonyl-acyl-carrierprotein- + 6-methyl-heptanoyl-ACP -> CO2 + ACP + 8-methyl-3-oxo-nonanoyl-ACP  (cytosol)
   Genes: XM25_RS05610 and XM25_RS10205 and XM25_RS04920

147. 8-methyl-3-oxo-nonanoyl-ACP:NADP+ oxidoreductase, EC 1.1.1.0
   NADPH + H+ + 8-methyl-3-oxo-nonanoyl-ACP <-> NADP + 8-methyl-3-hydroxy-nonanoyl-ACP  (cytosol)
   Genes: XM25_RS03505 and XM25_RS08535 and XM25_RS22235 and XM25_RS05235 and XM25_RS06595 and XM25_RS20370 and XM25_RS07090 and XM25_RS00225 and XM25_RS12510 and XM25_RS07010 and XM25_RS05245 and XM25_RS13625 and XM25_RS05205 and XM25_RS21965 and XM25_RS00080 and XM25_RS00175 and XM25_RS04910 and XM25_RS03510 and XM25_RS21245 and XM25_RS11290 and XM25_RS05135

148. guanylate kinase (GMP:dATP)
   H+ + dATP + GMP <-> GDP + dADP  (cytosol)
   Genes: XM25_RS04945 and XM25_RS20470

149. RNA transcription
   -> RNA transcription  (cytosol)
   Genes: XM25_RS18155 and XM25_RS05475 and XM25_RS09615 and XM25_RS09450 and XM25_RS11855 and XM25_RS21420 and XM25_RS09610 and XM25_RS12390 and XM25_RS16340

150. alpha-N-arabinofuranosidase, EC 3.2.1.55
   2 H2O + Arabinan -> 3 L-Arabinose  (cytosol)
   Genes: XM25_RS08925

151. Ferrocytochrome-c:oxygen oxidoreductase, EC 1.7.2.1, 1.9.3.1
   O2 + 4 H+ + 4 Cytochrome c2+ <-> 2 H2O + 4 Cytochrome c3+  (cytosol)
   Genes: XM25_RS01385 or XM25_RS01390 or XM25_RS01410

152. aldehyde dehydrogenase (aminoacetaldehyde, NAD)
   H2O + NAD + Aminoacetaldehyde -> NADH + Glycine + 2 H+  (cytosol)
   Genes: XM25_RS22150 and XM25_RS18475 and XM25_RS16150 and XM25_RS03520 and XM25_RS03495 and XM25_RS18505 and XM25_RS19205 and XM25_RS22250

153. aminopeptidase, EC 3.4.13.18
   H2O + Ala-Leu -> L-Alanine + L-Leucine  (cytosol)
   Genes: (XM25_RS10020 and XM25_RS06815) or XM25_RS04990 or XM25_RS20655 or XM25_RS02870 or XM25_RS20225

154. FACOAL170(anteiso), EC 6.2.1.3
   ATP + CoA + fa12 -> PPi + AMP + fa12coa  (cytosol)
   Genes: XM25_RS14540

155. 2-octaprenyl-6-methoxyphenol hydroxylase
   O2 + 2-Octaprenyl-6-methoxyphenol -> H2O + 2-Octaprenyl-6-methoxy-1,4-benzoquinone  (cytosol)
   Genes: XM25_RS06125

156. Protein biosynthesis
   -> Protein biosynthesis  (cytosol)
   Genes: XM25_RS04895 and XM25_RS03065 and XM25_RS09530 and XM25_RS19600 and XM25_RS09560 and XM25_RS14200 and XM25_RS09040 and XM25_RS09525 and XM25_RS09595 and XM25_RS19580 and XM25_RS01640 and XM25_RS14490 and XM25_RS19595 and XM25_RS09540 and XM25_RS21425 and XM25_RS09625 and XM25_RS09500 and XM25_RS00865 and XM25_RS09475 and XM25_RS06610 and XM25_RS05985 and XM25_RS09460 and XM25_RS08140 and XM25_RS04890 and XM25_RS05715 and XM25_RS16315 and XM25_RS16250 and XM25_RS09485 and XM25_RS18100 and XM25_RS09850 and XM25_RS09570 and XM25_RS09620 and XM25_RS07320 and XM25_RS09135 and XM25_RS09515 and XM25_RS18210 and XM25_RS09480 and XM25_RS01610 and XM25_RS09490 and XM25_RS09100 and XM25_RS09505 and XM25_RS14360 and XM25_RS18315 and XM25_RS10740 and XM25_RS09590 and XM25_RS14410 and XM25_RS09535 and XM25_RS09510 and XM25_RS10270 and XM25_RS20345 and XM25_RS05915 and XM25_RS09455 and XM25_RS07355 and XM25_RS09445 and XM25_RS16245 and XM25_RS09545 and XM25_RS16350 and XM25_RS19605 and XM25_RS15650 and XM25_RS04885 and XM25_RS09555 and XM25_RS09565 and XM25_RS17555 and XM25_RS09575 and XM25_RS09495 and XM25_RS10155 and XM25_RS09520 and XM25_RS05710 and XM25_RS09150 and XM25_RS07280 and XM25_RS00980 and XM25_RS09205 and XM25_RS09550 and XM25_RS09630 and XM25_RS16835

157. Adenosine 3',5'-bisphosphate 3'-phosphohydrolase, EC 3.1.3.7
   H2O + Adenosine 3-5-bisphosphate -> Phosphate + AMP  (cytosol)
   Genes: XM25_RS03125

158. citrate oxaloacetate-lyase (forming acetate from the pro-S carboxymethyl group of citrate), EC 4.1.3.6
   Citrate <-> Acetate + Oxaloacetate  (cytosol)
   Genes: XM25_RS12990

159. 2-Acetolactate methylmutase, EC 5.4.99.3
   ALCTT <-> 2-Oxo-3-hydroxyisovalerate  (cytosol)
   Genes: XM25_RS10725

160. 3-Oxooctodecanoyl-ACP:malonyl-[acyl-carrier-protein] C-acyltransferase (decarboxylating), EC 2.3.1.0
   hexadecanoyl-acp + Malonyl-acyl-carrierprotein- -> CO2 + ACP + 3-Oxooctodecanoyl-ACP  (cytosol)
   Genes: XM25_RS05610 and XM25_RS10205 and XM25_RS04920

161. 3-Hydroxyoctodecanoyl-ACP:NADP+ oxidoreductase, EC 1.1.1.0
   NADPH + H+ + 3-Oxooctodecanoyl-ACP <-> NADP + 3-Hydroxyoctodecanoyl-ACP  (cytosol)
   Genes: XM25_RS03505 and XM25_RS08535 and XM25_RS22235 and XM25_RS05235 and XM25_RS06595 and XM25_RS20370 and XM25_RS07090 and XM25_RS00225 and XM25_RS12510 and XM25_RS07010 and XM25_RS05245 and XM25_RS13625 and XM25_RS05205 and XM25_RS21965 and XM25_RS00080 and XM25_RS00175 and XM25_RS04910 and XM25_RS03510 and XM25_RS21245 and XM25_RS11290 and XM25_RS05135

162. rxn04132
   H2O + 5-Hydroxyisourate -> CO2 + H+ + (R)-Allantoin  (cytosol)

163. D-mannose-6-phosphate aldose-ketose-isomerase, EC 5.3.1.8
   D-mannose-6-phosphate <-> D-fructose-6-phosphate  (cytosol)
   Genes: XM25_RS17260

164. ATP:D-fructose 6-phosphotransferase, EC 2.7.1.1, 2.7.1.4
   ATP + D-Fructose <-> ADP + H+ + D-fructose-6-phosphate  (cytosol)
   Genes: XM25_RS07015 and XM25_RS14855 and XM25_RS17740

165. D-glucose-6-phosphate aldose-ketose-isomerase, EC 5.3.1.9
   D-glucose-6-phosphate <-> D-fructose-6-phosphate  (cytosol)
   Genes: XM25_RS06820

166. ATP:5-dehydro-2-deoxy-D-gluconate 6-phosphotransferase
   ATP + DKH <-> ADP + H+ + DKHP  (cytosol)
   Genes: XM25_RS16720 and XM25_RS16705

167. FACOAL140(ISO), EC 6.2.1.3
   ATP + CoA + fa1 -> PPi + AMP + fa1coa  (cytosol)
   Genes: XM25_RS14540

168. beta-glucosidase (methyl-alpha-D-glucoside), EC 3.2.1.21
   H2O + alpha-Methyl-D-glucoside <-> D-Glucose + Methanol  (cytosol)
   Genes: XM25_RS15865 and XM25_RS00470 and XM25_RS17815

169. D-glucose aldose-ketose-isomerase, EC 5.3.1.5
   D-Glucose <-> D-Fructose  (cytosol)
   Genes: XM25_RS18125

170. beta-glucosidase, EC 3.2.1.21
   H2O + beta-Methylglucoside <-> D-Glucose + Methanol  (cytosol)
   Genes: XM25_RS15865 and XM25_RS00470 and XM25_RS17815

171. 4-methyl-trans-pent-2-enoyl-ACP:NAD+ oxidoreductase (A-specific), EC 1.3.1.0
   NADH + H+ + 4-methyl-trans-pent-2-enoyl-ACP -> NAD + 4-methyl-pentanoyl-ACP  (cytosol)
   Genes: XM25_RS01715

172. 4-methyl-pentanoyl-ACP:malonyl-[acyl-carrier-protein] C-acyltransferase (decarboxylating), EC 2.3.1.0
   Malonyl-acyl-carrierprotein- + 4-methyl-pentanoyl-ACP -> CO2 + ACP + 6-methyl-3-oxo-heptanoyl-ACP  (cytosol)
   Genes: XM25_RS04920 and XM25_RS10205 and XM25_RS05610

173. 6-methyl-3-oxo-heptanoyl-ACP:NADP+ oxidoreductase, EC 1.1.1.0
   NADPH + H+ + 6-methyl-3-oxo-heptanoyl-ACP <-> NADP + 6-methyl-3-hydroxy-heptanoyl-ACP  (cytosol)
   Genes: XM25_RS03505 and XM25_RS08535 and XM25_RS22235 and XM25_RS05235 and XM25_RS06595 and XM25_RS20370 and XM25_RS07090 and XM25_RS00225 and XM25_RS12510 and XM25_RS07010 and XM25_RS05245 and XM25_RS13625 and XM25_RS05205 and XM25_RS21965 and XM25_RS00080 and XM25_RS00175 and XM25_RS04910 and XM25_RS03510 and XM25_RS21245 and XM25_RS11290 and XM25_RS05135

174. 12-methyl-trans-tridec-2-enoyl-ACP:NAD+ oxidoreductase (A-specific), EC 1.3.1.0
   NADH + H+ + 12-methyl-trans-tridec-2-enoyl-ACP -> NAD + 12-methyl-tridecanoyl-ACP  (cytosol)
   Genes: XM25_RS01715

175. 12-methyl-tridecanoyl-ACP:malonyl-[acyl-carrier-protein] C-acyltransferase (decarboxylating), EC 2.3.1.0
   Malonyl-acyl-carrierprotein- + 12-methyl-tridecanoyl-ACP -> CO2 + ACP + 14-methyl-3-oxo-pentadecanoyl-ACP  (cytosol)
   Genes: XM25_RS05610 and XM25_RS10205 and XM25_RS04920

176. 14-methyl-3-oxo-pentadecanoyl-ACP:NADP+ oxidoreductase, EC 1.1.1.0
   NADPH + H+ + 14-methyl-3-oxo-pentadecanoyl-ACP <-> NADP + 14-methyl-3-hydroxy-pentadecanoyl-ACP  (cytosol)
   Genes: XM25_RS03505 and XM25_RS08535 and XM25_RS22235 and XM25_RS05235 and XM25_RS06595 and XM25_RS20370 and XM25_RS07090 and XM25_RS00225 and XM25_RS12510 and XM25_RS07010 and XM25_RS05245 and XM25_RS13625 and XM25_RS05205 and XM25_RS21965 and XM25_RS00080 and XM25_RS00175 and XM25_RS04910 and XM25_RS03510 and XM25_RS21245 and XM25_RS11290 and XM25_RS05135

177. Glycerone phosphate phosphohydrolase (alkaline optimum), EC 3.1.3.1, 3.1.3.2
   H2O + Glycerone-phosphate -> Phosphate + Glycerone  (cytosol)
   Genes: XM25_RS11055

178. glycerol-3-phosphate: acyl-coa acyltransferase (16:0), EC 2.3.1.15
   H+ + Glycerol-3-phosphate + Palmitoyl-CoA -> CoA + 1-hexadecanoyl-sn-glycerol 3-phosphate  (cytosol)
   Genes: XM25_RS09175 and XM25_RS05605

179. palmitoyl-1-acylglycerol-3-phosphate O-acyltransferase, EC 2.3.1.51
   Palmitoyl-CoA + 1-hexadecanoyl-sn-glycerol 3-phosphate -> CoA + 1,2-dihexadecanoyl-sn-glycerol 3-phosphate  (cytosol)
   Genes: XM25_RS16815 and XM25_RS18065

180. 4a-hydroxytetrahydrobiopterin hydro-lyase, EC 4.2.1.96
   4a-Hydroxytetrahydrobiopterin <-> H2O + Dihydrobiopterin  (cytosol)
   Genes: XM25_RS17225

181. FACOAL170(ISO), EC 6.2.1.3
   ATP + CoA + fa11 -> PPi + AMP + fa11coa  (cytosol)
   Genes: XM25_RS14540

182. FACOAL150(ISO), EC 6.2.1.3
   ATP + CoA + fa3 -> PPi + AMP + fa3coa  (cytosol)
   Genes: XM25_RS14540

183. Dihydrolipoamide:NAD+ oxidoreductase, EC 1.8.1.4
   NAD + Dihydrolipoamide <-> NADH + H+ + Lipoamide  (cytosol)
   Genes: XM25_RS17230 or (XM25_RS06705 and XM25_RS21430)

184. 8-methyl-trans-non-2-enoyl-ACP:NAD+ oxidoreductase (A-specific), EC 1.3.1.0
   NADH + H+ + 8-methyl-trans-non-2-enoyl-ACP -> NAD + 8-methyl-nonanoyl-ACP  (cytosol)
   Genes: XM25_RS01715

185. 8-methyl-nonanoyl-ACP:malonyl-[acyl-carrier-protein] C-acyltransferase (decarboxylating), EC 2.3.1.0
   Malonyl-acyl-carrierprotein- + 8-methyl-nonanoyl-ACP -> CO2 + ACP + 10-methyl-3-oxo-undecanoyl-ACP  (cytosol)
   Genes: XM25_RS05610 and XM25_RS10205 and XM25_RS04920

186. 10-methyl-3-oxo-undecanoyl-ACP:NADP+ oxidoreductase, EC 1.1.1.0
   NADPH + H+ + 10-methyl-3-oxo-undecanoyl-ACP <-> NADP + 10-methyl-3-hydroxy-undecanoyl-ACP  (cytosol)
   Genes: XM25_RS03505 and XM25_RS08535 and XM25_RS22235 and XM25_RS05235 and XM25_RS06595 and XM25_RS20370 and XM25_RS07090 and XM25_RS00225 and XM25_RS12510 and XM25_RS07010 and XM25_RS05245 and XM25_RS13625 and XM25_RS05205 and XM25_RS21965 and XM25_RS00080 and XM25_RS00175 and XM25_RS04910 and XM25_RS03510 and XM25_RS21245 and XM25_RS11290 and XM25_RS05135

187. 1,4-alpha-glucan-branching enzyme
   Phosphate + Glycogen <-> Glucose-1-phosphate + glycogen(n-1)  (cytosol)
   Genes: XM25_RS11475

188. rxn04133
   H2O + 5-Hydroxyisourate -> CO2 + H+ + Allantoin  (cytosol)

189. Allantoin amidohydrolase, EC 3.5.2.5
   H2O + Allantoin <-> Allantoate  (cytosol)
   Genes: XM25_RS20505

190. Cystathionine L-homocysteine-lyase (deaminating), EC 4.4.1.8
   H2O + Cystathionine -> NH3 + Pyruvate + Homocysteine  (cytosol)
   Genes: XM25_RS07620

191. 2-Acetolactate pyruvate-lyase (carboxylating), EC 2.2.1.6
   TPP + ALCTT <-> Pyruvate + 2-Hydroxyethyl-ThPP  (cytosol)
   Genes: XM25_RS10830 and XM25_RS10835

192. 3-deoxy-D-manno-octulosonate D-arabinose-lyase (pyruvate-forming), EC 4.1.2.23
   Pyruvate + D-Arabinose -> KDO  (cytosol)

193. (S)-2-Aceto-2-hydroxybutanoate pyruvate-lyase (carboxylating), EC 2.2.1.6
   2-Oxobutyrate + 2-Hydroxyethyl-ThPP <-> TPP + 2-Aceto-2-hydroxybutanoate  (cytosol)
   Genes: XM25_RS10830 and XM25_RS10835

194. trans-Octodec-2-enoyl-ACP:NAD+ oxidoreductase (A-specific), EC 1.3.1.0
   NADH + H+ + trans-Octodec-2-enoyl-ACP -> NAD + Octodecanoyl-ACP  (cytosol)
   Genes: XM25_RS01715

195. 2-Methylpropanoyl-CoA:oxygen 2,3-oxidoreductase, EC 1.3.99.2
   O2 + 2 Isobutyryl-CoA -> 2 H2O + 2 Methacrylyl-CoA  (cytosol)
   Genes: XM25_RS14535

196. rxn12008, EC 2.5.1.-
   Isopentenyldiphosphate + all-trans-Heptaprenyl diphosphate -> PPi + H+ + Farnesylfarnesylgeraniol  (cytosol)

197. 4-amino-5-hydroxymethyl-2-methylpyrimidine synthetase
   H2O + AIR -> 0.5 O2 + Phosphate + H+ + Glycolaldehyde + Toxopyrimidine  (cytosol)

198. menaquinone biosynthesis protein-related, EC 2.5.1.64, 4.1.1.71, 4.1.3.-
   2-Oxoglutarate + H+ + Isochorismate -> CO2 + Pyruvate + SHCHC  (cytosol)

199. peptide-methionine:thioredoxin-disulfide S-oxidoreductase, EC 1.8.4.12
   H2O + trdox + Peptide-L-methionine <-> trdrd + Peptide-L-methionine (R)-S-oxide  (cytosol)
   Genes: XM25_RS02555 and XM25_RS04590 and XM25_RS20255

200. hydrogen peroxide reductase (thioredoxin), EC 1.11.1.-
   H2O2 + trdrd -> 2 H2O + trdox  (cytosol)
   Genes: XM25_RS21370 and XM25_RS21380 and XM25_RS01890

201. Spermidine synthase
   S-Adenosyl-L-methionine + Putrescine -> CO2 + 5-Methylthioadenosine + Spermidine  (cytosol)

202. S-Adenosyl-L-methionine hydrolase, EC 3.3.1.2
   H+ + 5-Methylthioadenosine + L-Homoserine -> H2O + S-Adenosyl-L-methionine  (cytosol)